One carbon pool by folate in Physcomitrella patens subsp. patens
Subsystem of Path2Models BMID000000140910, a genome-scale metabolic model of Physcomitrella patens subsp. patens. It holds 22 reactions and 28 genes.
The model assigns no subsystems; reactions are grouped by the KEGG pathway of their KEGG reaction, so a group may be only a fragment of its pathway. Arrows are two-way because the pipeline did not curate directions.

reaction | equation | compartment | EC | gene rule | PMID
MNXR5095_i: 5,10-Methylenetetrahydrofolate:dUMP C-methyltransferase | (6R)-5,10-methylenetetrahydrofolate + dUMP ⇌ dTMP + dihydrofolate(2-) | intracellular | 2.1.1.45 | PHYPADRAFT_120817 | -
MNXR14705_i: 5,6,7,8-tetrahydrofolate:NAD+ oxidoreductase | H(+) + NADH(2-) + dihydrofolate(2-) ⇌ (6S)-5,6,7,8-tetrahydrofolate + NAD(+) | intracellular | 1.5.1.3 | PHYPADRAFT_120817 | -
MNXR14999_i: dihydrofolate:NAD+ oxidoreductase | H(+) + NADH(2-) + folate ⇌ dihydrofolate(2-) + NAD(+) | intracellular | 1.5.1.3 | PHYPADRAFT_120817 | -
MNXR1561_i: 5,6,7,8-tetrahydrofolate:NADP+ oxidoreductase | H(+) + dihydrofolate(2-) + NADPH ⇌ NADP(+) + (6S)-5,6,7,8-tetrahydrofolate | intracellular | 1.5.1.3 | PHYPADRAFT_120817 | -
MNXR2269_i: dihydrofolate:NADP+ oxidoreductase | H(+) + NADPH + folate ⇌ dihydrofolate(2-) + NADP(+) | intracellular | 1.5.1.3 | PHYPADRAFT_120817 | -
MNXR3645_i: 5-methyltetrahydrofolate:NADP+ oxidoreductase | H(+) + (6R)-5,10-methylenetetrahydrofolate + NADPH ⇌ 5-methyltetrahydrofolate(2-) + NADP(+) | intracellular | 1.5.1.20, 1.7.99.5 | PHYPADRAFT_161370 or PHYPADRAFT_228287 | -
MNXR3644_i: 5-methyltetrahydrofolate:NAD+ oxidoreductase | H(+) + NADH(2-) + (6R)-5,10-methylenetetrahydrofolate ⇌ 5-methyltetrahydrofolate(2-) + NAD(+) | intracellular | 1.5.1.20 | PHYPADRAFT_161370 or PHYPADRAFT_228287 | -
MNXR3495_i: 5-Methyltetrahydrofolate:L-homocysteine S-methyltransferase | L-methionine zwitterion + (6S)-5,6,7,8-tetrahydrofolate ⇌ homocysteine zwitterion + 5-methyltetrahydrofolate(2-) | intracellular | 2.1.1.13, 2.1.1.14 | PHYPADRAFT_128971 or PHYPADRAFT_159171 or PHYPADRAFT_205352 or PHYPADRAFT_206341 or PHYPADRAFT_227136 or PHYPADRAFT_65820 | -
MNXR8683_i: 5-methyltetrahydrofolate:ferredoxin oxidoreductase | 2 H(+) + 2 reduced ferredoxin + (6R)-5,10-methylenetetrahydrofolate ⇌ 2 oxidized ferredoxin + 5-methyltetrahydrofolate(2-) | intracellular | 1.5.7.1 | PHYPADRAFT_161370 or PHYPADRAFT_228287 | -
MNXR14706_i: 5,6,7,8-tetrahydrofolate:NAD+ oxidoreductase | 2 H(+) + 2 NADH(2-) + folate ⇌ (6S)-5,6,7,8-tetrahydrofolate + 2 NAD(+) | intracellular | 1.5.1.3 | PHYPADRAFT_120817 | -
MNXR2551_i: 10-Formyltetrahydrofolate:5'-phosphoribosylglycinamide formyltransferase | H(+) + N(2)-formyl-N(1)-(5-phospho-D-ribosyl)glycinamide(2-) + (6S)-5,6,7,8-tetrahydrofolate ⇌ 10-formyltetrahydrofolate(2-) + N(1)-(5-phospho-D-ribosyl)glycinamide(1-) | intracellular | 2.1.2.2 | PHYPADRAFT_139540 or PHYPADRAFT_139786 or PHYPADRAFT_169902 or PHYPADRAFT_199511 | -
MNXR588_i: 10-Formyltetrahydrofolate:5'-phosphoribosyl-5-amino-4-imidazolecarboxamide formyltransferase | 10-formyltetrahydrofolate(2-) + 5-amino-1-(5-phospho-D-ribosyl)imidazole-4-carboxamide(2-) ⇌ 5-formamido-1-(5-phospho-D-ribosyl)imidazole-4-carboxamide(2-) + (6S)-5,6,7,8-tetrahydrofolate | intracellular | 2.1.2.3 | PHYPADRAFT_139786 or PHYPADRAFT_199511 or PHYPADRAFT_139540 or PHYPADRAFT_169902 | -
MNXR2619_i: 5,10-Methylenetetrahydrofolate:glycine hydroxymethyltransferase | (6R)-5,10-methylenetetrahydrofolate + H2O + glycine ⇌ L-serine + (6S)-5,6,7,8-tetrahydrofolate | intracellular | 2.1.2.1 | PHYPADRAFT_117570 or PHYPADRAFT_129878 or PHYPADRAFT_141291 or PHYPADRAFT_168438 or PHYPADRAFT_195007 or PHYPADRAFT_197330 or PHYPADRAFT_131811 or PHYPADRAFT_67193 | -
MNXR55550_i: S-aminomethyldihydrolipoylprotein:(6S)-tetrahydrofolate aminomethyltransferase (ammonia-forming) | NH4(+) + dihydrolipoylprotein + (6R)-5,10-methylenetetrahydrofolate ⇌ (6S)-5,6,7,8-tetrahydrofolate + S(8)-aminomethyldihydrolipoylprotein | intracellular | 2.1.2.10 | PHYPADRAFT_131811 or PHYPADRAFT_67193 or PHYPADRAFT_117570 or PHYPADRAFT_129878 or PHYPADRAFT_141291 or PHYPADRAFT_168438 or PHYPADRAFT_195007 or PHYPADRAFT_197330 | -
MNXR2317_i: 10-Formyltetrahydrofolate amidohydrolase | H2O + 10-formyltetrahydrofolate(2-) ⇌ H(+) + formate + (6S)-5,6,7,8-tetrahydrofolate | intracellular | 3.5.1.10 | PHYPADRAFT_113441 or PHYPADRAFT_120801 or PHYPADRAFT_140138 | -
MNXR2319_i: Formate:tetrahydrofolate ligase (ADP-forming) | ATP + formate + (6S)-5,6,7,8-tetrahydrofolate ⇌ 10-formyltetrahydrofolate(2-) + ADP + phosphate | intracellular | 3.5.4.9, 6.3.4.3 | PHYPADRAFT_169902 or PHYPADRAFT_139540 or PHYPADRAFT_139786 or PHYPADRAFT_199511 | -
MNXR55425_i: 10-Formyltetrahydrofolate:L-methionyl-tRNA N-formyltransferase | (6S)-5,6,7,8-tetrahydrofolate + N-formylmethionyl-tRNA(fMet) ⇌ 10-formyltetrahydrofolate(2-) + Met-tRNA(Met) | intracellular | 2.1.2.9 | PHYPADRAFT_138182 | -
MNXR15637_i: R04326 | H2O + N(1)-(5-phospho-D-ribosyl)glycinamide(1-) + (6R)-5,10-methenyltetrahydrofolate ⇌ 2 H(+) + N(2)-formyl-N(1)-(5-phospho-D-ribosyl)glycinamide(2-) + (6S)-5,6,7,8-tetrahydrofolate | intracellular | 2.1.2.2 | PHYPADRAFT_139540 | -
MNXR14707_i: 5,6,7,8-tetrahydrofolate:NADP+ oxidoreductase | 2 H(+) + 2 NADPH + folate ⇌ 2 NADP(+) + (6S)-5,6,7,8-tetrahydrofolate | intracellular | 1.5.1.3 | PHYPADRAFT_120817 | -
MNXR14750_i: 5,10-Methylenetetrahydrofolate:D-alanine 2-hydroxymethyltransferase | D-alanine zwitterion + (6R)-5,10-methylenetetrahydrofolate + H2O ⇌ 2-methylserine zwitterion + (6S)-5,6,7,8-tetrahydrofolate | intracellular | 2.1.2.7 | PHYPADRAFT_117570 or PHYPADRAFT_129878 or PHYPADRAFT_131811 or PHYPADRAFT_141291 or PHYPADRAFT_168438 or PHYPADRAFT_195007 or PHYPADRAFT_197330 or PHYPADRAFT_67193 | -
MNXR55443_i: 5-Formyltetrahydrofolate cyclo-ligase (ADP-forming) | H(+) + ATP + 5-Formyltetrahydrofolate ⇌ H(+) + (6R)-5,10-methenyltetrahydrofolate + ADP + phosphate | intracellular | 6.3.3.2 | PHYPADRAFT_125653 or PHYPADRAFT_135287 or PHYPADRAFT_24473 | -
MNXR55428_i: S-Aminomethyldihydrolipoylprotein:(6S)-tetrahydrofolate aminomethyltransferase (ammonia-forming) | H2O + (6R)-5,10-methenyltetrahydrofolate ⇌ H(+) + 5-Formyltetrahydrofolate | intracellular | 2.1.2.10 | PHYPADRAFT_131811 or PHYPADRAFT_67193 | -